# RNA biosynthesis > transcriptional regulation > transcriptional repression > LEUNIG-SEUSS repressor complex

Organism: Olea europaea
Source: MapMan bin assignment (PLAZA 5.0)

RNA biosynthesis > transcriptional regulation > transcriptional repression > LEUNIG-SEUSS repressor complex > component LUG/LUH (7):
Oeu009724.1, Oeu009725.1, Oeu019424.1, Oeu022256.1, Oeu031558.1, Oeu034204.1, Oeu045186.4

RNA biosynthesis > transcriptional regulation > transcriptional repression > LEUNIG-SEUSS repressor complex > adapter component SEU/SLK (10):
Oeu001557.1 Oeu002393.1 Oeu004133.1 Oeu021765.1 Oeu025717.1 Oeu030123.1 Oeu045997.1 Oeu062363.1 Oeu062774.3 Oeu064164.1

Identifier: 15.5.51.6
Parent bin: RNA biosynthesis > transcriptional regulation > transcriptional repression
Child terms with annotated genes: RNA biosynthesis > transcriptional regulation > transcriptional repression > LEUNIG-SEUSS repressor complex > component LUG/LUH (7); RNA biosynthesis > transcriptional regulation > transcriptional repression > LEUNIG-SEUSS repressor complex > adapter component SEU/SLK (10)
